Pathway: Melanogenesis - Colius striatus (speckled mousebird)
KEGG pathway csti04916
Organism: Colius striatus (speckled mousebird) (Eukaryotes > Animals > Birds > other Telluraves)
Derived from the reference map by orthology, which does not show that the pathway is active here.
Class: Organismal Systems > Endocrine system

[Interactions and regulation (reference wiring, genes placed by orthology)]
* WNT2B group (WNT2B, WNT3A, WNT5B, WNT5A, WNT7B, WNT8B, WNT8A, WNT11, WNT16, 104554432 [WNT9]) activates FZD3 group (FZD3, FZD4, FZD5, FZD6, FZD1, FZD7, FZD10) by phosphorylation.
* ASIP inhibits TUBB3.
* TUBB3 activates GNAS.
* GNAS activates ADCY1/ADCY7/ADCY9.
* PRKACB activates the complex of EP300/CREBBP + CREB1 group (CREB1, CREB3, CREB3L2, CREB3L1, CREB3L3) by phosphorylation.
* The complex of EP300/CREBBP + CREB1 group induces expression of MITF.
* DVL1/DVL3 inhibits GSK3B.
* GSK3B inhibits CTNNB1 by phosphorylation.
* CTNNB1 activates TCF7/TCF7L2/LEF1.
* TCF7/TCF7L2/LEF1 induces expression of MITF.
* KITLG activates KIT.
* KIT activates HRAS/KRAS/NRAS.
* HRAS/KRAS/NRAS activates RAF1.
* RAF1 activates MAP2K1/MAP2K2 by phosphorylation.
* MAP2K1/MAP2K2 activates MAPK1 by phosphorylation.
* MAPK1 activates MITF by phosphorylation.
* MITF induces expression of TYR, TYRP1 and DCT.
* EDN1 activates EDNRB/104558424 [EDNRB].
* EDNRB/104558424 [EDNRB] activates GNAI3/GNAI1.
* GNAI3/GNAI1 activates PLCB2/PLCB1.
* PLCB2/PLCB1 is linked to CALML4 group (CALML4, CALM2, CALM1, 104555353 [CALM]) via Calcium cation.
* PLCB2/PLCB1 is linked to PRKCA/PRKCB via Diacylglycerol.
* CALML4 group activates CAMK2A/CAMK2D.
* PRKCA/PRKCB acts indirectly on PRKACB.
* PRKCB activates TYR by phosphorylation.

[Genes]
* ASIP (104560787): LOW QUALITY PROTEIN: agouti-signaling protein [K08725]
* TUBB3 (104553444): melanocyte-stimulating hormone receptor [K04199]
* GNAS (104551047): guanine nucleotide-binding protein G(s) subunit alpha [K04632]
* ADCY1 (104559934): LOW QUALITY PROTEIN: adenylate cyclase type 1-like [K08041; EC 4.6.1.1]
* ADCY7 (104553421): adenylate cyclase type 7-like [K08047; EC 4.6.1.1]
* ADCY9 (104562692): adenylate cyclase type 9 [K08049; EC 4.6.1.1]
* PRKACB (104555809): cAMP-dependent protein kinase catalytic subunit beta isoform X1 [K04345; EC 2.7.11.11]
* CREB1 (104561038): cyclic AMP-responsive element-binding protein 1 isoform X1 [K05870]
* CREB3 (104551908): cyclic AMP-responsive element-binding protein 3-like [K09048]
* CREB3L2 (104558993): cyclic AMP-responsive element-binding protein 3-like protein 2 [K09048]
* CREB3L1 (104562314): cyclic AMP-responsive element-binding protein 3-like protein 1 [K09048]
* CREB3L3 (104563443): cyclic AMP-responsive element-binding protein 3-like protein 3 [K09048]
* EP300 (104561878): histone acetyltransferase p300 [K04498; EC 2.3.1.48]
* CREBBP (104562549): CREB-binding protein [K04498; EC 2.3.1.48]
* MITF (104552975): microphthalmia-associated transcription factor isoform X1 [K09455]
* WNT2B (104553335): protein Wnt-2 [K00182]
* WNT3A (104557718): protein Wnt-3a [K00312]
* WNT5B (104552693): LOW QUALITY PROTEIN: protein Wnt-5b-like [K00444]
* WNT5A (104556920): protein Wnt-5a [K00444]
* WNT7B (104555536): protein Wnt-7b [K00572]
* WNT8B (104556569): protein Wnt-8b [K00714]
* WNT8A (104561444): protein Wnt-8a [K00714]
* 104554432: protein Wnt-9b-like [K01064]
* WNT11 (104555474): LOW QUALITY PROTEIN: protein Wnt-11-like [K01384]
* WNT16 (104553610): LOW QUALITY PROTEIN: protein Wnt-16 [K01558]
* FZD1 (104558139): frizzled-1 [K02432]
* FZD7 (104558290): frizzled-7 [K02432]
* FZD3 (104559050): frizzled-3 [K02329]
* FZD4 (104555818): frizzled-4 [K02354]
* FZD5 (104557335): frizzled-5-like [K02375]
* FZD6 (104562327): frizzled-6 [K02376]
* FZD10 (104557593): frizzled-10 [K02842]
* DVL1 (104558691): segment polarity protein dishevelled homolog DVL-1 [K02353]
* DVL3 (104560698): segment polarity protein dishevelled homolog DVL-3 [K02353]
* GSK3B (104556198): glycogen synthase kinase-3 beta [K03083; EC 2.7.11.26]
* CTNNB1 (104557807): catenin beta-1 [K02105]
* TCF7 (104558021): transcription factor 7 [K02620]
* TCF7L2 (104553138): transcription factor 7-like 2 [K04491]
* LEF1 (104558670): LOW QUALITY PROTEIN: lymphoid enhancer-binding factor 1 [K04492]
* KITLG (104561919): kit ligand [K05461]
* KIT (104549367): mast/stem cell growth factor receptor Kit [K05091; EC 2.7.10.1]
* HRAS (104559677): GTPase HRas [K02833]
* KRAS (104563088): GTPase KRas isoform X1 [K07827]
* NRAS (104551897): GTPase NRas [K07828]
* RAF1 (104559299): RAF proto-oncogene serine/threonine-protein kinase isoform X1 [K04366; EC 2.7.11.1]
* MAP2K1 (104560517): dual specificity mitogen-activated protein kinase kinase 1 [K04368; EC 2.7.12.2]
* MAP2K2 (104554578): dual specificity mitogen-activated protein kinase kinase 2 [K04369; EC 2.7.12.2]
* MAPK1 (104552957): LOW QUALITY PROTEIN: mitogen-activated protein kinase 1-like [K04371; EC 2.7.11.24]
* TYR (104561248): tyrosinase [K00505; EC 1.14.18.1]
* TYRP1 (104557885): 5,6-dihydroxyindole-2-carboxylic acid oxidase [K00506; EC 1.14.18.-]
* DCT (104554470): LOW QUALITY PROTEIN: L-dopachrome tautomerase [K01827; EC 5.3.3.12]
* EDN1 (104549944): endothelin-1 [K16366]
* EDNRB (104551277): endothelin B receptor [K04198]
* 104558424: endothelin B receptor-like [K04198]
* GNAI3 (104550106): guanine nucleotide-binding protein G(k) subunit alpha [K04630]
* GNAI1 (104556599): guanine nucleotide-binding protein G(i) subunit alpha-1 isoform X1 [K04630]
* PLCB2 (104552850): 1-phosphatidylinositol 4,5-bisphosphate phosphodiesterase beta-2-like [K05858; EC 3.1.4.11]
* PLCB1 (104557540): 1-phosphatidylinositol 4,5-bisphosphate phosphodiesterase beta-1 [K05858; EC 3.1.4.11]
* CALML4 (104549992): calmodulin-like protein 4 [K02183]
* CALM2 (104553129): calmodulin [K02183]
* 104555353: calmodulin, striated muscle-like [K02183]
* CALM1 (104563365): LOW QUALITY PROTEIN: calmodulin-A-like [K02183]
* CAMK2A (104554142): calcium/calmodulin-dependent protein kinase type II subunit alpha [K04515; EC 2.7.11.17]
* CAMK2D (104560468): calcium/calmodulin-dependent protein kinase type II subunit delta [K04515; EC 2.7.11.17]
* PRKCA (104553475): protein kinase C alpha type [K02677; EC 2.7.11.13]
* PRKCB (104555417): LOW QUALITY PROTEIN: protein kinase C beta type-like [K19662; EC 2.7.11.13]
